MapMan bin: Chromatin organisation > nucleosome remodeling > SWI/SNF chromatin remodeling complexes > BAF-type modules > component AN3/GIF
Species: Calamus simplicifolius
Database: MapMan bin assignment (PLAZA 5.0)
Identifier: 12.4.1.2.1
Parent bin: Chromatin organisation > nucleosome remodeling > SWI/SNF chromatin remodeling complexes > BAF-type modules

Genes assigned to this bin (1):
- CALSI_Maker00025381
